Organism: Vibrio renipiscarius. Proteins placed by automatic annotation (unreviewed entries).

Sub-pathway: D-glyceraldehyde 3-phosphate and glycerone phosphate from D-glucose
Step 2 of 4: glucose-6-phosphate isomerase (EC 5.3.1.9). Genes: pgi (OJ16_10505, A0A0C2JKF5)
  alpha-D-glucose 6-phosphate = beta-D-fructose 6-phosphate [RHEA:11816]
Step 3 of 4: 6-phosphofructokinase (EC 2.7.1.11). Genes: pfkA (OJ16_08585, A0A0C2JMK0)
  beta-D-fructose 6-phosphate + ATP = beta-D-fructose 1,6-bisphosphate + ADP + H(+) [RHEA:16109]
Step 4 of 4: fructose-bisphosphate aldolase (EC 4.1.2.13). Genes: OJ16_10335 (A0A0C2NM26)
  beta-D-fructose 1,6-bisphosphate = D-glyceraldehyde 3-phosphate + dihydroxyacetone phosphate [RHEA:14729]

Sub-pathway: D-glyceraldehyde 3-phosphate from glycerone phosphate
Step 1 of 1: triose-phosphate isomerase (EC 5.3.1.1). Genes: tpiA (OJ16_08620, A0A0C2NIE4)
  D-glyceraldehyde 3-phosphate = dihydroxyacetone phosphate [RHEA:18585]

Sub-pathway: pyruvate from D-glyceraldehyde 3-phosphate
Step 2 of 5: phosphoglycerate kinase (EC 2.7.2.3). Genes: pgk (OJ16_10340, A0A0C2NCK4)
  (2R)-3-phosphoglycerate + ATP = (2R)-3-phospho-glyceroyl phosphate + ADP [RHEA:14801]
Step 3 of 5: phosphoglycerate mutase (2,3-diphosphoglycerate-dependent) (EC 5.4.2.11); phosphoglycerate mutase (2,3-diphosphoglycerate-independent) (EC 5.4.2.12). Genes: gpmI (OJ16_08735, A0A0C2KIN3)
  (2R)-2-phosphoglycerate = (2R)-3-phosphoglycerate [RHEA:15901]
Step 4 of 5: phosphopyruvate hydratase (EC 4.2.1.11). Genes: eno (OJ16_08170, A0A0C2JPE3)
  (2R)-2-phosphoglycerate = phosphoenolpyruvate + H2O [RHEA:10164]
Step 5 of 5: pyruvate kinase (EC 2.7.1.40). Genes: OJ16_10310 (A0A0C2NCJ8)
  pyruvate + ATP = phosphoenolpyruvate + ADP + H(+) [RHEA:18157]

Pathway: glycolysis (carbohydrate degradation) in Vibrio renipiscarius.
